Pathway: Arginine biosynthesis - Aeromonas allosaccharophila
KEGG pathway aall00220
Organism: Aeromonas allosaccharophila (Prokaryotes > Bacteria > other Gammaproteobacteria > Aeromonas)
Projected from a reference pathway through KEGG orthologs, so not all of it need apply to this organism.
Class: Metabolism > Amino acid metabolism

Ornithine biosynthesis, glutamate => ornithine (module M00028, complete in this genome)
(1) L-Glutamate => N-Acetyl-L-glutamate. Acetyl-CoA + L-Glutamate <=> CoA + N-Acetyl-L-glutamate (R00259, EC 2.3.1.1). Catalysed by amino-acid N-acetyltransferase: argA (I6G90_07220).
(2) N-Acetyl-L-glutamate => N-Acetyl-L-glutamate 5-phosphate. ATP + N-Acetyl-L-glutamate <=> ADP + N-Acetyl-L-glutamate 5-phosphate (R02649, EC 2.7.2.8). Catalysed by acetylglutamate kinase: argB (I6G90_13750).
(3) N-Acetyl-L-glutamate 5-phosphate => N-Acetyl-L-glutamate 5-semialdehyde. N-Acetyl-L-glutamate 5-semialdehyde + Orthophosphate + NADP+ <=> N-Acetyl-L-glutamate 5-phosphate + NADPH + H+ (R03443, EC 1.2.1.38). Catalysed by N-acetyl-gamma-glutamyl-phosphate reductase: argC (I6G90_13745).
(4) N-Acetyl-L-glutamate 5-semialdehyde => N-Acetylornithine. N-Acetylornithine + 2-Oxoglutarate <=> N-Acetyl-L-glutamate 5-semialdehyde + L-Glutamate (R02283, EC 2.6.1.11). Catalysed by acetylornithine/N-succinyldiaminopimelate aminotransferase: I6G90_10580.
(5) N-Acetylornithine => L-Ornithine. N-Acetylornithine + H2O <=> Acetate + L-Ornithine (R00669, EC 3.5.1.16). Catalysed by acetylornithine deacetylase: argE (I6G90_13740).

Arginine biosynthesis, ornithine => arginine (module M00844, complete in this genome)
(1) Carbamoyl phosphate + L-Ornithine => L-Citrulline. Carbamoyl phosphate + L-Ornithine <=> Orthophosphate + L-Citrulline (R01398, EC 2.1.3.3). Catalysed by ornithine carbamoyltransferase: I6G90_13755, argF (I6G90_17075).
(2) L-Citrulline + L-Aspartate => N-(L-Arginino)succinate. ATP + L-Citrulline + L-Aspartate <=> AMP + Diphosphate + N-(L-Arginino)succinate (R01954, EC 6.3.4.5). Catalysed by argininosuccinate synthase: I6G90_13760.
(3) N-(L-Arginino)succinate => L-Arginine + Fumarate. N-(L-Arginino)succinate <=> Fumarate + L-Arginine (R01086, EC 4.3.2.1). Catalysed by argininosuccinate lyase: argH (I6G90_13770).

Ornithine-ammonia cycle (module M00978, partly present)
(1) Ammonia => L-Glutamine. ATP + L-Glutamate + Ammonia <=> ADP + Orthophosphate + L-Glutamine (R00253, EC 6.3.1.2). Catalysed by glutamine synthetase: I6G90_15100, glnA (I6G90_16945).
(2) L-Glutamine => Carbamoyl phosphate. 2 ATP + L-Glutamine + HCO3- + H2O <=> 2 ADP + Orthophosphate + L-Glutamate + Carbamoyl phosphate (R00575, EC 6.3.5.5). Catalysed by carbamoyl-phosphate synthase large subunit: carB (I6G90_08160); carbamoyl-phosphate synthase small subunit: carA (I6G90_08165).
(3) Carbamoyl phosphate => L-Citrulline. Reaction R01398 (I6G90_13755, argF), as in step 1 of module M00844.
(4) L-Citrulline => N-(L-Arginino)succinate. Reaction R01954 (I6G90_13760), as in step 2 of module M00844.
(5) N-(L-Arginino)succinate => L-Arginine. Reaction R01086 (argH), as in step 3 of module M00844.
(6) L-Arginine => CO2 + Ammonia. Reaction R13308. No gene is listed for this step.

Further reactions
- N-Acetyl-L-citrulline => L-Citrulline. N-Acetyl-L-citrulline + H2O <=> Acetate + L-Citrulline (R09107, EC 3.5.1.16). Catalysed by acetylornithine deacetylase: argE.
- L-Glutamate <=> Ammonia. L-Glutamate + NAD+ + H2O <=> 2-Oxoglutarate + Ammonia + NADH + H+ (R00243, EC 1.4.1.2). Catalysed by glutamate dehydrogenase: I6G90_04910.
- Ammonia <=> Carbamoyl phosphate. ATP + Ammonia + HCO3- <=> ADP + Carbamoyl phosphate + H2O (R00150, EC 2.7.2.2). Catalysed by carbamate kinase: arcC (I6G90_04195), arcC (I6G90_17070).
- L-Arginine <=> L-Citrulline. L-Arginine + H2O <=> L-Citrulline + Ammonia (R00552, EC 3.5.3.6). Catalysed by arginine deiminase: arcA (I6G90_17065).
- L-Glutamine => Ammonia. L-Glutamine + H2O <=> L-Glutamate + Ammonia (R00256, EC 3.5.1.2, 6.3.5.5). Catalysed by glutaminase: glsB (I6G90_20890); carbamoyl-phosphate synthase large subunit: carB; carbamoyl-phosphate synthase small subunit: carA.
- 2-Oxoglutarate => L-Glutamate. L-Alanine + 2-Oxoglutarate <=> Pyruvate + L-Glutamate (R00258, EC 2.6.1.2). Catalysed by alanine-synthesizing transaminase: I6G90_08800.
- 2-Oxoglutarate => L-Glutamate. L-Aspartate + 2-Oxoglutarate <=> Oxaloacetate + L-Glutamate (R00355, EC 2.6.1.1). Catalysed by aspartate aminotransferase: I6G90_02805.

Modules complete in this genome
- Ornithine biosynthesis, glutamate => ornithine (M00028)
- Arginine biosynthesis, ornithine => arginine (M00844)
